# Histidine metabolism - Chryseobacterium indologenes
KEGG pathway cio00340
Organism: Chryseobacterium indologenes (Prokaryotes > Bacteria > Bacteroidota > Chryseobacterium)
Derived from the reference map by orthology, which does not show that the pathway is active here.
Class: Metabolism > Amino acid metabolism

Histidine biosynthesis, PRPP => histidine (module M00026, complete in this genome):
Step 1: 5-Phospho-alpha-D-ribose 1-diphosphate <=> 1-(5-Phospho-D-ribosyl)-ATP. 1-(5-Phospho-D-ribosyl)-ATP + Diphosphate <=> ATP + 5-Phospho-alpha-D-ribose 1-diphosphate (R01071, EC 2.4.2.17). Catalysed by ATP phosphoribosyltransferase: CEQ15_05940.
Step 2: 1-(5-Phospho-D-ribosyl)-ATP => Phosphoribosyl-AMP. 1-(5-Phospho-D-ribosyl)-ATP + H2O <=> Phosphoribosyl-AMP + Diphosphate (R04035, EC 3.6.1.31). Catalysed by phosphoribosyl-AMP cyclohydrolase / phosphoribosyl-ATP pyrophosphohydrolase: CEQ15_05975.
Step 3: Phosphoribosyl-AMP => 5-(5-Phospho-D-ribosylaminoformimino)-1-(5-phosphoribosyl)-imidazole-4-carboxamide. Phosphoribosyl-AMP + H2O <=> 5-(5-Phospho-D-ribosylaminoformimino)-1-(5-phosphoribosyl)-imidazole-4-carboxamide (R04037, EC 3.5.4.19). Catalysed by phosphoribosyl-AMP cyclohydrolase / phosphoribosyl-ATP pyrophosphohydrolase: CEQ15_05975.
Step 4: 5-(5-Phospho-D-ribosylaminoformimino)-1-(5-phosphoribosyl)-imidazole-4-carboxamide <=> N-(5'-Phospho-D-1'-ribulosylformimino)-5-amino-1-(5''-phospho-D-ribosyl)-4-imidazolecarboxamide (R04640, EC 5.3.1.16). Catalysed by phosphoribosylformimino-5-aminoimidazole carboxamide ribotide isomerase: hisA (CEQ15_05965).
Step 5: N-(5'-Phospho-D-1'-ribulosylformimino)-5-amino-1-(5''-phospho-D-ribosyl)-4-imidazolecarboxamide => D-erythro-1-(Imidazol-4-yl)glycerol 3-phosphate. N-(5'-Phospho-D-1'-ribulosylformimino)-5-amino-1-(5''-phospho-D-ribosyl)-4-imidazolecarboxamide + L-Glutamine <=> D-erythro-1-(Imidazol-4-yl)glycerol 3-phosphate + 1-(5'-Phosphoribosyl)-5-amino-4-imidazolecarboxamide + L-Glutamate (R04558, EC 4.3.2.10). Catalysed by imidazole glycerol-phosphate synthase subunit HisF: CEQ15_05970, CEQ15_13490; imidazole glycerol-phosphate synthase subunit HisH: hisH (CEQ15_05960), hisH (CEQ15_13495).
Step 6: D-erythro-1-(Imidazol-4-yl)glycerol 3-phosphate => 3-(Imidazol-4-yl)-2-oxopropyl phosphate. D-erythro-1-(Imidazol-4-yl)glycerol 3-phosphate <=> 3-(Imidazol-4-yl)-2-oxopropyl phosphate + H2O (R03457, EC 4.2.1.19). Catalysed by imidazoleglycerol-phosphate dehydratase / histidinol-phosphatase: CEQ15_05955.
Step 7: 3-(Imidazol-4-yl)-2-oxopropyl phosphate <=> L-Histidinol phosphate. L-Histidinol phosphate + 2-Oxoglutarate <=> 3-(Imidazol-4-yl)-2-oxopropyl phosphate + L-Glutamate (R03243, EC 2.6.1.9). Catalysed by histidinol-phosphate aminotransferase: hisC (CEQ15_05950).
Step 8: L-Histidinol phosphate => L-Histidinol. L-Histidinol phosphate + H2O <=> L-Histidinol + Orthophosphate (R03013, EC 3.1.3.15). Catalysed by imidazoleglycerol-phosphate dehydratase / histidinol-phosphatase: CEQ15_05955.
Step 9: L-Histidinol => L-Histidinal. L-Histidinol + NAD+ <=> L-Histidinal + NADH + H+ (R03012, EC 1.1.1.23). Catalysed by histidinol dehydrogenase: hisD (CEQ15_05945).
Step 10: L-Histidinal => L-Histidine. L-Histidinal + H2O + NAD+ <=> L-Histidine + NADH + H+ (R01163, EC 1.1.1.23). Catalysed by histidinol dehydrogenase: hisD.

Histidine degradation, histidine => N-formiminoglutamate => glutamate (module M00045, complete in this genome):
Step 1: L-Histidine => Urocanate. L-Histidine <=> Urocanate + Ammonia (R01168, EC 4.3.1.3). Catalysed by histidine ammonia-lyase: CEQ15_16705, hutH (CEQ15_21565).
Step 2: Urocanate => 4-Imidazolone-5-propanoate. 4-Imidazolone-5-propanoate <=> Urocanate + H2O (R02914, EC 4.2.1.49). Catalysed by urocanate hydratase: CEQ15_09820.
Step 3: 4-Imidazolone-5-propanoate => N-Formimino-L-glutamate. 4-Imidazolone-5-propanoate + H2O <=> N-Formimino-L-glutamate (R02288, EC 3.5.2.7). Catalysed by imidazolonepropionase: CEQ15_15715.
Step 4: N-Formimino-L-glutamate => N-Formyl-L-glutamate. Reaction R02286. No gene is listed for this step.
Step 5: N-Formyl-L-glutamate => L-Glutamate. Reaction R00525. No gene is listed for this step.
  Alternative to steps 4-5: N-Formimino-L-glutamate => L-Glutamate. N-Formimino-L-glutamate + H2O <=> L-Glutamate + Formamide (R02285, EC 3.5.3.8). Catalysed by formiminoglutamase: hutG (CEQ15_15700).

Further reactions:
  L-Histidine => Hercynine. L-Histidine + 3 S-Adenosyl-L-methionine + H+ <=> Hercynine + 3 S-Adenosyl-L-homocysteine (R01169, EC 2.1.1.44). Catalysed by L-histidine Nalpha-methyltransferase: egtD (CEQ15_10625).
  Imidazole-4-acetaldehyde => Imidazole-4-acetate. Imidazole-4-acetaldehyde + NAD+ + H2O <=> Imidazole-4-acetate + NADH + H+ (R04065, EC 1.2.1.3). Catalysed by aldehyde dehydrogenase (NAD+): CEQ15_07790.

Modules complete in this genome:
  Histidine biosynthesis, PRPP => histidine (M00026)
  Histidine degradation, histidine => N-formiminoglutamate => glutamate (M00045)
